Cholesterol metabolism in Lachnospiraceae nov ERR1204061
Subsystem of AGORA2 Lachnospiraceae nov ERR1204061, a genome-scale metabolic model of Lachnospiraceae nov ERR1204061, version 2.01. It holds 4 reactions and 6 genes.
Reactions are grouped by the subsystem they have in other AGORA2 strains.

1. Dimethylallyltranstransferase, EC 2.5.1.1
   Dimethylallyl diphosphate + Isopentenyl diphosphate => Geranyl diphosphate + Diphosphate  (cytoplasm)
   Genes: (ERR1204061.contigs.RAST.CDS.1058 or ERR1204061.contigs.RAST.CDS.1848 or ERR1204061.contigs.RAST.CDS.1847 or ERR1204061.contigs.RAST.CDS.1850) and (ERR1204061.contigs.RAST.CDS.1848 or ERR1204061.contigs.RAST.CDS.1847 or ERR1204061.contigs.RAST.CDS.1850) and unknown gene and (ERR1204061.contigs.RAST.CDS.1850 or ERR1204061.contigs.RAST.CDS.1847 or ERR1204061.contigs.RAST.CDS.1848)

2. Geranyltranstransferase, EC 2.5.1.10
   Geranyl diphosphate + Isopentenyl diphosphate => Farnesyl diphosphate + Diphosphate  (cytoplasm)
   Genes: (ERR1204061.contigs.RAST.CDS.1847 or ERR1204061.contigs.RAST.CDS.1850 or ERR1204061.contigs.RAST.CDS.1848 or ERR1204061.contigs.RAST.CDS.1058) and unknown gene and (ERR1204061.contigs.RAST.CDS.1850 or ERR1204061.contigs.RAST.CDS.1847 or ERR1204061.contigs.RAST.CDS.1848) and (ERR1204061.contigs.RAST.CDS.1850 or ERR1204061.contigs.RAST.CDS.1847 or ERR1204061.contigs.RAST.CDS.1848)

3. Farnesyltranstransferase, EC 2.5.1.29
   Farnesyl diphosphate + Isopentenyl diphosphate => 2-trans,6-trans,10-trans-geranylgeranyl diphosphate(3-) + Diphosphate  (cytoplasm)
   Genes: ERR1204061.contigs.RAST.CDS.1848 or ERR1204061.contigs.RAST.CDS.1850 or ERR1204061.contigs.RAST.CDS.1847 or ERR1204061.contigs.RAST.CDS.1029

4. Farnesyltranstransferase (Trans, Trans, Cis-Geranylgeranyl Diphosphate-Generating), EC 2.5.1.-
   Farnesyl diphosphate + Isopentenyl diphosphate => Diphosphate + trans,trans,cis-Geranylgeranyl diphosphate  (cytoplasm)
   Genes: ERR1204061.contigs.RAST.CDS.2384

Genes: ERR1204061.contigs.RAST.CDS.1058, ERR1204061.contigs.RAST.CDS.1848, ERR1204061.contigs.RAST.CDS.1847, ERR1204061.contigs.RAST.CDS.1850, ERR1204061.contigs.RAST.CDS.1029, ERR1204061.contigs.RAST.CDS.2384